Thiamine diphosphate biosynthesis in Candidatus Photodesmus blepharonis

Class: Cofactor biosynthesis. Proteins placed by automatic annotation (unreviewed entries).

Sub-pathway: thiamine diphosphate from thiamine phosphate
Step 1 of 1: thiamine-phosphate kinase (EC 2.7.4.16). Genes: thiL (CF67_14140, A0A084CP81)
  thiamine phosphate + ATP = thiamine diphosphate + ADP [RHEA:15913]

Not placed at a step:
Member: tRNA uracil 4-sulfurtransferase (EC 2.8.1.4). Genes: thiI (CF67_01043, A0A084CPI2)
  [ThiI sulfur-carrier protein]-S-sulfanyl-L-cysteine + a uridine in tRNA + 2 reduced [2Fe-2S]-[ferredoxin] + ATP + H(+) = [ThiI sulfur-carrier protein]-L-cysteine + a 4-thiouridine in tRNA + 2 oxidized [2Fe-2S]-[ferredoxin] + AMP + diphosphate [RHEA:24176]
  [ThiS sulfur-carrier protein]-C-terminal Gly-Gly-AMP + S-sulfanyl-L-cysteinyl-[cysteine desulfurase] + AH2 = [ThiS sulfur-carrier protein]-C-terminal-Gly-aminoethanethioate + L-cysteinyl-[cysteine desulfurase] + A + AMP + 2 H(+) [RHEA:43340]
